2-deoxy-D-ribose 1-phosphate degradation in Terriglobus albidus

Class: Carbohydrate degradation. Proteins placed by automatic annotation (unreviewed entries).

Sub-pathway: D-glyceraldehyde 3-phosphate and acetaldehyde from 2-deoxy-alpha-D-ribose 1-phosphate
Step 2 of 2: deoxyribose-phosphate aldolase (EC 4.1.2.4). Genes: deoC (FTW19_14260, A0A5B9EBA5)
  2-deoxy-D-ribose 5-phosphate = D-glyceraldehyde 3-phosphate + acetaldehyde [RHEA:12821]
